Chorismate biosynthesis in Schizopora paradoxa

Class: Metabolic intermediate biosynthesis. Proteins placed by automatic annotation (unreviewed entries).

Sub-pathway: chorismate from D-erythrose 4-phosphate and phosphoenolpyruvate
Step 1 of 7: 3-deoxy-7-phosphoheptulonate synthase (EC 2.5.1.54). Genes: SCHPADRAFT_930251 (A0A0H2RH83)
  D-erythrose 4-phosphate + phosphoenolpyruvate + H2O = 7-phospho-2-dehydro-3-deoxy-D-arabino-heptonate + phosphate [RHEA:14717]
Step 6 of 7: 3-phosphoshikimate 1-carboxyvinyltransferase (EC 2.5.1.19); 3-dehydroquinate synthase (EC 4.2.3.4); 3-dehydroquinate dehydratase (EC 4.2.1.10); shikimate dehydrogenase (NADP(+)) (EC 1.1.1.25); shikimate kinase (EC 2.7.1.71). Genes: SCHPADRAFT_902598 (A0A0H2S085)
  3-phosphoshikimate + phosphoenolpyruvate = 5-O-(1-carboxyvinyl)-3-phosphoshikimate + phosphate [RHEA:21256]
  7-phospho-2-dehydro-3-deoxy-D-arabino-heptonate = 3-dehydroquinate + phosphate [RHEA:21968]
  3-dehydroquinate = 3-dehydroshikimate + H2O [RHEA:21096]
  shikimate + NADP(+) = 3-dehydroshikimate + NADPH + H(+) [RHEA:17737]
  shikimate + ATP = 3-phosphoshikimate + ADP + H(+) [RHEA:13121]
Step 7 of 7: chorismate synthase (EC 4.2.3.5). Genes: SCHPADRAFT_906165 (A0A0H2S2R2)
  5-O-(1-carboxyvinyl)-3-phosphoshikimate = chorismate + phosphate [RHEA:21020]
